# Cell wall organisation > sporopollenin > biosynthesis > long-chain fatty acid hydroxylase

Organism: Setaria italica
Source: MapMan bin assignment (PLAZA 5.0)

Genes assigned to this bin (1):
- Seita.9G526100

Identifier: 21.8.1.8
Parent bin: Cell wall organisation > sporopollenin > biosynthesis
